Pathway: Tryptophan metabolism - Peromyscus maniculatus bairdii (prairie deer mouse)
KEGG pathway pmav00380
Organism: Peromyscus maniculatus bairdii (prairie deer mouse) (Eukaryotes > Animals > Mammals > Rodents)
Genes are placed on KEGG's reference pathway by orthology. The organism may not use every step.
Only part of this genome's gene assignments is listed here.
Class: Metabolism > Amino acid metabolism

[Tryptophan metabolism, tryptophan => kynurenine => 2-aminomuconate (module M00038, complete in this genome)]
Step 1: L-Tryptophan => L-Formylkynurenine. L-Tryptophan + Oxygen <=> L-Formylkynurenine (R00678, EC 1.13.11.11, 1.13.11.52). Catalysed by tryptophan 2,3-dioxygenase: Tdo2 (102915487); indoleamine 2,3-dioxygenase: Ido1 (102904039), Ido2 (102917777).
Step 2: L-Formylkynurenine => L-Kynurenine. Reaction R01959.
Step 3: L-Kynurenine => 3-Hydroxy-L-kynurenine. Reaction R01960.
Step 4: 3-Hydroxy-L-kynurenine => 3-Hydroxyanthranilate. 3-Hydroxy-L-kynurenine + H2O <=> 3-Hydroxyanthranilate + L-Alanine (R02668, EC 3.7.1.3). Catalysed by kynureninase: Kynu (102909774).
Step 5: 3-Hydroxyanthranilate => 2-Amino-3-carboxymuconate semialdehyde. 3-Hydroxyanthranilate + Oxygen <=> 2-Amino-3-carboxymuconate semialdehyde (R02665, EC 1.13.11.6). Catalysed by 3-hydroxyanthranilate 3,4-dioxygenase: Haao (102906136).
Step 6: 2-Amino-3-carboxymuconate semialdehyde => 2-Aminomuconate semialdehyde. 2-Amino-3-carboxymuconate semialdehyde <=> 2-Aminomuconate semialdehyde + CO2 (R04323, EC 4.1.1.45). Catalysed by aminocarboxymuconate-semialdehyde decarboxylase: Acmsd (102924705).
Step 7: 2-Aminomuconate semialdehyde => 2-Aminomuconate. 2-Aminomuconate semialdehyde + NAD+ + H2O <=> 2-Aminomuconate + H+ + NADH (R03889, EC 1.2.1.32). Catalysed by aminomuconate-semialdehyde dehydrogenase: Aldh8a1 (102926306).

[Melatonin biosynthesis, animals, tryptophan => serotonin => melatonin (module M00037, partly present)]
Step 1: L-Tryptophan => 5-Hydroxy-L-tryptophan. Tetrahydrobiopterin + L-Tryptophan + Oxygen <=> 5-Hydroxy-L-tryptophan + Dihydrobiopterin + H2O (R01814, EC 1.14.16.4). Catalysed by tryptophan 5-monooxygenase: Tph2 (102927453), Tph1 (102928373).
Step 2: 5-Hydroxy-L-tryptophan => Serotonin. 5-Hydroxy-L-tryptophan <=> Serotonin + CO2 (R02701, EC 4.1.1.28). Catalysed by aromatic-L-amino-acid/L-tryptophan decarboxylase: Ddc (102915114).
Step 3: Serotonin => N-Acetylserotonin. Acetyl-CoA + Serotonin <=> CoA + N-Acetylserotonin (R02911, EC 2.3.1.87). Catalysed by arylalkylamine N-acetyltransferase: Aanat (102916154).
Step 4: N-Acetylserotonin => Melatonin. Reaction R03130.

[Further reactions]
  L-Tryptophan => Tryptamine. L-Tryptophan <=> Tryptamine + CO2 (R00685, EC 4.1.1.105, 4.1.1.28). Catalysed by aromatic-L-amino-acid/L-tryptophan decarboxylase: Ddc.
  3-Hydroxyanthranilate => Cinnavalininate. 2 3-Hydroxyanthranilate + 4 Oxygen <=> Cinnavalininate + 2 Superoxide + 2 Hydrogen peroxide + 2 H+ (R02670, EC 1.11.1.6). Catalysed by catalase: Cat (102906934).
  Indole-3-acetaldehyde => Indole-3-acetate. Indole-3-acetaldehyde + NAD+ + H2O <=> Indole-3-acetate + NADH + H+ (R02678, EC 1.2.1.3). Catalysed by aldehyde dehydrogenase (NAD+): Aldh3a2 (102908721), Aldh2 (102922105), Aldh1b1 (102924712); aldehyde dehydrogenase family 9 member A1: Aldh9a1 (102913414); aldehyde dehydrogenase family 7 member A1: Aldh7a1 (102923309).
  L-Tryptophan => Indolepyruvate. L-Tryptophan + H2O + Oxygen <=> Indolepyruvate + Ammonia + Hydrogen peroxide (R00677, EC 1.4.3.2). Catalysed by L-amino-acid oxidase: 102925807.
  L-Formylkynurenine => Formylanthranilate. L-Formylkynurenine + H2O <=> Formylanthranilate + L-Alanine (R03936, EC 3.7.1.3). Catalysed by kynureninase: Kynu.
  L-Kynurenine => Anthranilate. L-Kynurenine + H2O <=> Anthranilate + L-Alanine (R00987, EC 3.7.1.3). Catalysed by kynureninase: Kynu.
  L-Kynurenine => 4-(2-Aminophenyl)-2,4-dioxobutanoate. L-Kynurenine + 2-Oxoglutarate <=> 4-(2-Aminophenyl)-2,4-dioxobutanoate + L-Glutamate (R01956, EC 2.6.1.7). Catalysed by kynurenine---oxoglutarate transaminase / cysteine-S-conjugate beta-lyase / glutamine---phenylpyruvate transaminase: Kyat3 (102903530), Kyat1 (102912783); kynurenine/2-aminoadipate aminotransferase: Aadat (102924174).
  3-Hydroxy-L-kynurenine => 4-(2-Amino-3-hydroxyphenyl)-2,4-dioxobutanoate. 3-Hydroxy-L-kynurenine + 2-Oxoglutarate <=> 4-(2-Amino-3-hydroxyphenyl)-2,4-dioxobutanoate + L-Glutamate (R04171, EC 2.6.1.7). Catalysed by kynurenine---oxoglutarate transaminase / cysteine-S-conjugate beta-lyase / glutamine---phenylpyruvate transaminase: Kyat3, Kyat1; kynurenine/2-aminoadipate aminotransferase: Aadat.
  3-Hydroxykynurenamine => 4,8-Dihydroxyquinoline. 3-Hydroxykynurenamine + Oxygen <=> 4,8-Dihydroxyquinoline + Ammonia + Hydrogen peroxide (R04907, EC 1.4.3.4). Catalysed by monoamine oxidase: Maob (102906186).
  2-Oxoadipate => Glutaryl-CoA. 2-Oxoadipate + CoA + NAD+ <=> Glutaryl-CoA + CO2 + NADH + H+ (R01933, EC 1.2.1.-). Catalysed by dihydrolipoyl dehydrogenase: Dld (102917577); 2-oxoglutarate dehydrogenase E2 component (dihydrolipoamide succinyltransferase): Dlst (102921761); 2-oxoadipate dehydrogenase E1 component: Dhtkd1 (102922840).
  Glutaryl-CoA => Crotonoyl-CoA. Glutaryl-CoA + Electron-transferring flavoprotein <=> Crotonoyl-CoA + Reduced electron-transferring flavoprotein + CO2 (R02488, EC 1.3.8.6). Catalysed by glutaryl-CoA dehydrogenase: Gcdh (102903391).
  Crotonoyl-CoA => (S)-3-Hydroxybutanoyl-CoA. (S)-3-Hydroxybutanoyl-CoA <=> Crotonoyl-CoA + H2O (R03026, EC 4.2.1.17). Catalysed by enoyl-CoA hydratase: Echs1 (102918810); enoyl-CoA hydratase / 3-hydroxyacyl-CoA dehydrogenase / 3,2-trans-enoyl-CoA isomerase: Ehhadh (102908583); enoyl-CoA hydratase / long-chain 3-hydroxyacyl-CoA dehydrogenase: Hadha (102911658).
  (S)-3-Hydroxybutanoyl-CoA => Acetoacetyl-CoA. (S)-3-Hydroxybutanoyl-CoA + NAD+ <=> Acetoacetyl-CoA + NADH + H+ (R01975, EC 1.1.1.35). Catalysed by 3-hydroxyacyl-CoA dehydrogenase: Hadh (102905727); enoyl-CoA hydratase / 3-hydroxyacyl-CoA dehydrogenase / 3,2-trans-enoyl-CoA isomerase: Ehhadh.
  Acetoacetyl-CoA => Acetyl-CoA. 2 Acetyl-CoA <=> CoA + Acetoacetyl-CoA (R00238, EC 2.3.1.9). Catalysed by acetyl-CoA C-acetyltransferase: Acat1 (102925324).
  5-Hydroxy-L-tryptophan => 5-Hydroxy-N-formylkynurenine. 5-Hydroxy-L-tryptophan + Oxygen <=> 5-Hydroxy-N-formylkynurenine (R02702, EC 1.13.11.52). Catalysed by indoleamine 2,3-dioxygenase: Ido1, Ido2.
  5-Hydroxykynurenine => 5-Hydroxykynurenamine. 5-Hydroxykynurenamine + CO2 <=> 5-Hydroxykynurenine (R04909, EC 4.1.1.28). Catalysed by aromatic-L-amino-acid/L-tryptophan decarboxylase: Ddc.
  5-Hydroxykynurenamine => 4,6-Dihydroxyquinoline. 5-Hydroxykynurenamine + H2O + Oxygen <=> 4,6-Dihydroxyquinoline + Ammonia + Hydrogen peroxide + H2O (R04908, EC 1.4.3.4). Catalysed by monoamine oxidase: Maob.
  Serotonin => 5-Hydroxyindoleacetaldehyde. Serotonin + H2O + Oxygen <=> 5-Hydroxyindoleacetaldehyde + Ammonia + Hydrogen peroxide (R02908, EC 1.4.3.4). Catalysed by monoamine oxidase: Maob.
  5-Hydroxyindoleacetaldehyde => 5-Hydroxyindoleacetate. 5-Hydroxyindoleacetaldehyde + NAD+ + H2O <=> 5-Hydroxyindoleacetate + H+ + NADH (R04903, EC 1.2.1.3). Catalysed by aldehyde dehydrogenase (NAD+): Aldh3a2, Aldh2, Aldh1b1; aldehyde dehydrogenase family 9 member A1: Aldh9a1; aldehyde dehydrogenase family 7 member A1: Aldh7a1.
  Serotonin => Formyl-5-hydroxykynurenamine. Serotonin + Oxygen <=> Formyl-5-hydroxykynurenamine (R02909, EC 1.13.11.52). Catalysed by indoleamine 2,3-dioxygenase: Ido1, Ido2.
  Melatonin => Formyl-N-acetyl-5-methoxykynurenamine. Melatonin + Oxygen <=> Formyl-N-acetyl-5-methoxykynurenamine (R03628, EC 1.13.11.52). Catalysed by indoleamine 2,3-dioxygenase: Ido1, Ido2.
  Melatonin => 6-Hydroxymelatonin. Melatonin + [Reduced NADPH---hemoprotein reductase] + Oxygen <=> 6-Hydroxymelatonin + [Oxidized NADPH---hemoprotein reductase] + H2O (R03629, EC 1.14.14.1). Catalysed by cytochrome P450 family 1 subfamily A1: Cyp1a1 (102907986); cytochrome P450 family 1 subfamily A2: 102908284; cytochrome P450 family 1 subfamily B1: Cyp1b1 (102906854).
  Tryptamine => Indole-3-acetaldehyde. Tryptamine + H2O + Oxygen <=> Indole-3-acetaldehyde + Ammonia + Hydrogen peroxide (R02173, EC 1.4.3.4). Catalysed by monoamine oxidase: Maob.

[Modules complete in this genome]
  Tryptophan metabolism, tryptophan => kynurenine => 2-aminomuconate (M00038)
  NAD biosynthesis, tryptophan => quinolinate => NAD (M00912)
